A KEGG organism pathway
Organism: Pedobacter steynii (Prokaryotes > Bacteria > Bacteroidota > Pedobacter)
Genes are placed on KEGG's reference pathway by orthology. The organism may not use every step.

Reaction sequence 1
1. Phosphoenolpyruvate + CO2 => Oxaloacetate. Orthophosphate + Oxaloacetate <=> H2O + Phosphoenolpyruvate + CO2 (R00345, EC 4.1.1.31). Catalysed by phosphoenolpyruvate carboxylase: BFS30_05445.
2. Oxaloacetate => (S)-Malate. (S)-Malate + NAD+ <=> Oxaloacetate + NADH + H+ (R00342, EC 1.1.1.37). Catalysed by malate dehydrogenase: BFS30_13840.

Reaction sequence 2 (genes listed for only part of it)
1. CO2 + D-Ribulose 1,5-bisphosphate => 3-Phospho-D-glycerate. Reaction R00024. No gene is listed for this step.
2. 3-Phospho-D-glycerate => 3-Phospho-D-glyceroyl phosphate. ATP + 3-Phospho-D-glycerate <=> ADP + 3-Phospho-D-glyceroyl phosphate (R01512, EC 2.7.2.3). Catalysed by phosphoglycerate kinase: BFS30_09970.
3. 3-Phospho-D-glyceroyl phosphate => D-Glyceraldehyde 3-phosphate. D-Glyceraldehyde 3-phosphate + Orthophosphate + NAD+ <=> 3-Phospho-D-glyceroyl phosphate + NADH + H+ (R01061, EC 1.2.1.12). Catalysed by glyceraldehyde 3-phosphate dehydrogenase (phosphorylating): BFS30_16620, BFS30_09960, BFS30_10280, BFS30_23945.
4. D-Glyceraldehyde 3-phosphate <=> Glycerone phosphate (R01015, EC 5.3.1.1). Catalysed by triosephosphate isomerase (TIM): BFS30_00925.
5. D-Glyceraldehyde 3-phosphate + Glycerone phosphate => D-Fructose 1,6-bisphosphate. D-Fructose 1,6-bisphosphate <=> Glycerone phosphate + D-Glyceraldehyde 3-phosphate (R01068, EC 4.1.2.13). Catalysed by fructose-bisphosphate aldolase, class II: BFS30_02410.
6. D-Fructose 1,6-bisphosphate => D-Fructose 6-phosphate. D-Fructose 1,6-bisphosphate + H2O <=> D-Fructose 6-phosphate + Orthophosphate (R00762, EC 3.1.3.11). Catalysed by fructose-1,6-bisphosphatase I: BFS30_16725.
7. D-Fructose 6-phosphate + D-Glyceraldehyde 3-phosphate <=> D-Erythrose 4-phosphate + D-Xylulose 5-phosphate (R01067, EC 2.2.1.1). Catalysed by transketolase: BFS30_13885, BFS30_13890.
8. D-Erythrose 4-phosphate + Glycerone phosphate => Sedoheptulose 1,7-bisphosphate. Sedoheptulose 1,7-bisphosphate <=> Glycerone phosphate + D-Erythrose 4-phosphate (R01829, EC 4.1.2.13). Catalysed by fructose-bisphosphate aldolase, class II: BFS30_02410.
9. From the product of step 7: D-Erythrose 4-phosphate + D-Fructose 6-phosphate => Sedoheptulose 7-phosphate + D-Glyceraldehyde 3-phosphate. Sedoheptulose 7-phosphate + D-Glyceraldehyde 3-phosphate <=> D-Erythrose 4-phosphate + D-Fructose 6-phosphate (R08575, EC 2.2.1.2). Catalysed by transaldolase: BFS30_23895.
10. From the product of step 8: Sedoheptulose 1,7-bisphosphate => Sedoheptulose 7-phosphate. Reaction R01845. No gene is listed for this step.
11. Sedoheptulose 7-phosphate + D-Glyceraldehyde 3-phosphate <=> D-Ribose 5-phosphate + D-Xylulose 5-phosphate (R01641, EC 2.2.1.1). Catalysed by transketolase: BFS30_13885, BFS30_13890.
12. D-Ribose 5-phosphate <=> D-Ribulose 5-phosphate (R01056, EC 5.3.1.6). Catalysed by ribose 5-phosphate isomerase A: BFS30_23755; ribose 5-phosphate isomerase B: BFS30_07190, BFS30_19400.
13. From the product of step 11: D-Xylulose 5-phosphate => D-Ribulose 5-phosphate. D-Ribulose 5-phosphate <=> D-Xylulose 5-phosphate (R01529, EC 5.1.3.1). Catalysed by ribulose-phosphate 3-epimerase: BFS30_26630.
14. D-Ribulose 5-phosphate => D-Ribulose 1,5-bisphosphate. Reaction R01523. No gene is listed for this step.

Further reactions
  Oxaloacetate => Phosphoenolpyruvate. ATP + Oxaloacetate <=> ADP + Phosphoenolpyruvate + CO2 (R00341, EC 4.1.1.49). Catalysed by phosphoenolpyruvate carboxykinase (ATP): BFS30_06300.
  (S)-Malate <=> Pyruvate + CO2. (S)-Malate + NADP+ <=> Pyruvate + CO2 + NADPH + H+ (R00216, EC 1.1.1.40). Catalysed by malate dehydrogenase (oxaloacetate-decarboxylating)(NADP+): BFS30_07105.

The pathway described above: Carbon fixation in photosynthetic organisms - Pedobacter steynii
KEGG pathway psty00710
Class: Metabolism > Energy metabolism

Modules complete in this genome
  CAM (Crassulacean acid metabolism), dark (M00168)
